Vesicle trafficking > post-Golgi trafficking > vesicle tethering > RAB-GTPase activation
Vanilla planifolia, MapMan bin assignment (PLAZA 5.0)

Identifier: 22.3.4.2
Parent bin: Vesicle trafficking > post-Golgi trafficking > vesicle tethering
Child terms with annotated genes: Vesicle trafficking > post-Golgi trafficking > vesicle tethering > RAB-GTPase activation > RAB-GTPase-activating protein (RAB-GAP) (18)

Vesicle trafficking > post-Golgi trafficking > vesicle tethering > RAB-GTPase activation > RAB-GTPase-activating protein (RAB-GAP) (18):
HPP92_007481 HPP92_025748 HPP92_025065 HPP92_001784 HPP92_012799 HPP92_010100 HPP92_012906 HPP92_017388 HPP92_001461 HPP92_010793 HPP92_019799 HPP92_017123 HPP92_023429 HPP92_027234 HPP92_012928 HPP92_008883 HPP92_016391 HPP92_004649
